A KEGG organism pathway
Organism: Gavia stellata (red-throated loon) (Eukaryotes > Animals > Birds > other Neoaves)
Derived from the reference map by orthology, which does not show that the pathway is active here.
Only part of this genome's gene assignments is listed here.

[Reaction sequence 1]
1. Dimethylallyl diphosphate + Isopentenyl diphosphate => Geranyl diphosphate. Dimethylallyl diphosphate + Isopentenyl diphosphate <=> Diphosphate + Geranyl diphosphate (R01658, EC 2.5.1.1). Catalysed by farnesyl diphosphate synthase: FDPS (104264022); geranylgeranyl diphosphate synthase, type III: GGPS1 (104252694).
2. Geranyl diphosphate + Isopentenyl diphosphate => trans,trans-Farnesyl diphosphate. Geranyl diphosphate + Isopentenyl diphosphate <=> Diphosphate + trans,trans-Farnesyl diphosphate (R02003, EC 2.5.1.10). Catalysed by farnesyl diphosphate synthase: FDPS; geranylgeranyl diphosphate synthase, type III: GGPS1.
3. trans,trans-Farnesyl diphosphate + Isopentenyl diphosphate => Geranylgeranyl diphosphate. trans,trans-Farnesyl diphosphate + Isopentenyl diphosphate <=> Diphosphate + Geranylgeranyl diphosphate (R02061, EC 2.5.1.29). Catalysed by geranylgeranyl diphosphate synthase, type III: GGPS1.

[Reaction sequence 2 (genes listed for only part of it)]
1. Acetyl-CoA <=> Acetoacetyl-CoA. 2 Acetyl-CoA <=> CoA + Acetoacetyl-CoA (R00238, EC 2.3.1.9). Catalysed by acetyl-CoA C-acetyltransferase: ACAT2 (104251180), ACAT1 (104251835).
2. Acetoacetyl-CoA + Acetyl-CoA => (S)-3-Hydroxy-3-methylglutaryl-CoA. (S)-3-Hydroxy-3-methylglutaryl-CoA + CoA <=> Acetyl-CoA + H2O + Acetoacetyl-CoA (R01978, EC 2.3.3.10). Catalysed by hydroxymethylglutaryl-CoA synthase: HMGCS1 (104257833).
3. (S)-3-Hydroxy-3-methylglutaryl-CoA => (R)-Mevalonate. (R)-Mevalonate + CoA + 2 NADP+ <=> (S)-3-Hydroxy-3-methylglutaryl-CoA + 2 NADPH + 2 H+ (R02082, EC 1.1.1.34). Catalysed by hydroxymethylglutaryl-CoA reductase (NADPH): HMGCR (104251283).
4. (R)-Mevalonate => (R)-5-Phosphomevalonate. ATP + (R)-Mevalonate <=> ADP + (R)-5-Phosphomevalonate (R02245, EC 2.7.1.36). Catalysed by mevalonate kinase: MVK (104255471).
5. (R)-5-Phosphomevalonate => (R)-5-Diphosphomevalonate. Reaction R03245.
6. (R)-5-Diphosphomevalonate => Isopentenyl diphosphate. Reaction R01121.
7. Isopentenyl diphosphate <=> Dimethylallyl diphosphate (R01123, EC 5.3.3.2). Catalysed by isopentenyl-diphosphate Delta-isomerase: IDI1 (104252281).

[Further reactions]
* trans,trans-Farnesyl diphosphate => ditrans,polycis-Polyprenyl diphosphate. trans,trans-Farnesyl diphosphate + n Isopentenyl diphosphate <=> ditrans,polycis-Polyprenyl diphosphate + n Diphosphate (R05556, EC 2.5.1.87). Catalysed by ditrans,polycis-polyprenyl diphosphate synthase: DHDDS (104255718); dehydrodolichyl diphosphate syntase complex subunit NUS1: NUS1 (104255843).
* trans,trans-Farnesyl diphosphate => all-trans-Decaprenyl diphosphate. trans,trans-Farnesyl diphosphate + 7 Isopentenyl diphosphate <=> all-trans-Decaprenyl diphosphate + 7 Diphosphate (R09249, EC 2.5.1.91). Catalysed by decaprenyl-diphosphate synthase subunit 1: PDSS1 (104251223).
* trans,trans-Farnesyl diphosphate => S-Farnesyl protein. trans,trans-Farnesyl diphosphate + Protein-cysteine <=> S-Farnesyl protein + Diphosphate (R09844, EC 2.5.1.58). Catalysed by protein farnesyltransferase/geranylgeranyltransferase type-1 subunit alpha: FNTA (104255629).
* S-Farnesyl protein => Protein C-terminal S-farnesyl-L-cysteine. S-Farnesyl protein + H2O <=> Protein C-terminal S-farnesyl-L-cysteine + Peptide (R09845, EC 3.4.24.84). Catalysed by STE24 endopeptidase: ZMPSTE24 (104252340).
* Farnesylcysteine => 2-trans,6-trans-Farnesal. Farnesylcysteine + Oxygen + H2O <=> 2-trans,6-trans-Farnesal + L-Cysteine + Hydrogen peroxide (R09562, EC 1.8.3.5, 1.8.3.6). Catalysed by prenylcysteine oxidase / farnesylcysteine lyase: PCYOX1 (104253441).

The pathway described above: Terpenoid backbone biosynthesis - Gavia stellata (red-throated loon)
KEGG pathway gste00900
Class: Metabolism > Metabolism of terpenoids and polyketides

[Modules complete in this genome]
* C10-C20 isoprenoid biosynthesis, non-plant eukaryotes (M00367)
